Thiamine metabolism in Synergistetes bacterium SGP1
Subsystem of Path2Models BMID000000142730, a genome-scale metabolic model of Synergistetes bacterium SGP1. It holds 1 reaction and 1 gene.
The model assigns no subsystems; reactions are grouped by the KEGG pathway of their KEGG reaction, so a group may be only a fragment of its pathway. Arrows are two-way because the pipeline did not curate directions.

1. L-cysteine:[ThiI] sulfurtransferase (MNXR48815_i), EC 2.8.1.7
   L-cysteine zwitterion + [Enzyme]-cysteine <=> L-alanine zwitterion + [Enzyme]-S-sulfanylcysteine  (intracellular)
   Genes: SY1_05880